3-chlorocatechol degradation in Paracidovorax wautersii

Class: Aromatic compound metabolism. Proteins placed by automatic annotation (unreviewed entries).

Other members. Genes: SAMN04489711_1106 (A0A1I2F914), SAMN04489711_11716 (A0A1I2GVJ5)
